Organism: Erwinia tracheiphila. Proteins placed by automatic annotation (unreviewed entries).

Sub-pathway: (4-hydroxyphenyl)pyruvate from prephenate (NAD(+) route)
Step 1 of 1: prephenate dehydrogenase (EC 1.3.1.12); chorismate mutase (EC 5.4.99.5). Genes: tyrA (SY86_23785, A0A0M2KAV5)
  prephenate + NAD(+) = 3-(4-hydroxyphenyl)pyruvate + CO2 + NADH [RHEA:13869]
  chorismate = prephenate [RHEA:13897]

Pathway: L-tyrosine biosynthesis (amino-acid biosynthesis) in Erwinia tracheiphila.
